# RNA processing > pre-mRNA splicing > U12-type-intron-specific minor spliceosome > U11 small nuclear ribonucleoprotein particle (snRNP) > protein factor (U11-35K)

Organism: Utricularia gibba
Source: MapMan bin assignment (PLAZA 5.0)

Genes assigned to this bin (1):
- unitig_26.g9981

Identifier: 16.2.4.1.1
Parent bin: RNA processing > pre-mRNA splicing > U12-type-intron-specific minor spliceosome > U11 small nuclear ribonucleoprotein particle (snRNP)
